Organism: Chryseobacterium carnipullorum. Proteins placed by automatic annotation (unreviewed entries).

Sub-pathway: L-glutamate from L-proline
Step 2 of 2: L-glutamate gamma-semialdehyde dehydrogenase (EC 1.2.1.88). Genes: pruA (EG346_13960, A0A3G6NEP1)
  L-glutamate 5-semialdehyde + NAD(+) + H2O = L-glutamate + NADH + 2 H(+) [RHEA:30235]

Pathway: L-proline degradation into L-glutamate (amino-acid degradation) in Chryseobacterium carnipullorum.
